A KEGG organism pathway
Organism: Sus scrofa (pig) (Eukaryotes > Animals > Mammals > Artiodactyla)
Derived from the reference map by orthology, which does not show that the pathway is active here.

[Interactions and regulation (reference wiring, genes placed by orthology)]
- Key: -> activation, -| inhibition, => induced expression, =| repressed expression, --- binding, -+- dissociation, ..> indirect effect, -/- lost interaction, ... state change.
- TNF -> TNFRSF1A
- TNFRSF1A -> TRADD
- TNFRSF1A -+- BAG4
- TRAF2/TRAF5 -> MAP3K7; MAP3K14; BIRC3/BIRC2
- BIRC3/BIRC2 ubiquitinates RIPK1
- RIPK1 -> IKBKG
- MAP3K7 phosphorylates MAP2K4/MAP2K7, MAP2K3/MAP2K6 and IKBKB
- MAP2K3/MAP2K6 phosphorylates MAPK13 group (MAPK13, MAPK14, MAPK11, MAPK12)
- MAPK13 group -> CEBPB
- MAPK13 group ..> RPS6KA5/RPS6KA4
- RPS6KA5/RPS6KA4 -> CREB1 group (CREB1, CREB3L4, CREB3, CREB3L1, CREB3L2, CREB3L3, ATF2, ATF4, CREB5, ATF6B)
- MAP2K4/MAP2K7 phosphorylates MAPK10/MAPK9/MAPK8
- MAPK10/MAPK9/MAPK8 ..> JUN/FOS
- IKBKB phosphorylates NFKBIA
- NFKBIA -+- RELA/NFKB1
- RELA/NFKB1 => CFLAR
- CFLAR -| CASP8/CASP10
- CASP8/CASP10 -> CASP7; CASP3
- MAP3K14 phosphorylates CHUK
- MAP3K5 -> MAP2K4/MAP2K7
- MAP3K8 -> MAP2K4/MAP2K7
- MAP3K8 phosphorylates MAP2K1
- MAP2K1 phosphorylates MAPK1/MAPK3
- MAPK1/MAPK3 ..> RPS6KA5/RPS6KA4
- RIPK1 --- RIPK3
- RIPK3 phosphorylates MLKL
- MLKL -> PGAM5
- RIPK1 -> FADD (phosphorylation)
- FADD -> CASP8/CASP10
- PGAM5 -> DNM1L (dephosphorylation)
- TNF/LTA -> TNFRSF1B
- TNFRSF1B -> TRAF2; DAB2IP
- TNFRSF1B -> IRF1 (indirect effect)
- TRAF2 -> PIK3CD group (PIK3CD, PIK3CA, PIK3CB, PIK3CG, PIK3R3, PIK3R1, PIK3R2, PIK3R5); MAP3K14; BIRC3/BIRC2
- MAP3K14 phosphorylates IKBKG/IKBKB/CHUK
- IKBKG/IKBKB/CHUK phosphorylates NFKBIA
- PIK3CD group ..> AKT1/AKT2/AKT3 (phosphorylation)
- BIRC3/BIRC2 -> RIPK1
- RIPK1 -> MAP2K3
- MAP2K3 phosphorylates MAPK13 group
- DAB2IP ..> MAPK10/MAPK9/MAPK8
- MAPK10/MAPK9/MAPK8 phosphorylates JUN
- IRF1 => IFNB1

[Genes]
- PIK3CD (100518131): phosphatidylinositol 4,5-bisphosphate 3-kinase catalytic subunit delta isoform isoform X1 [K00922; EC 2.7.1.153]
- PIK3CA (100621789): phosphatidylinositol 4,5-bisphosphate 3-kinase catalytic subunit alpha isoform [K00922; EC 2.7.1.153]
- PIK3CB (100622559): phosphatidylinositol 4,5-bisphosphate 3-kinase catalytic subunit beta isoform isoform X1 [K00922; EC 2.7.1.153]
- PIK3CG (396979): phosphatidylinositol 4,5-bisphosphate 3-kinase catalytic subunit gamma isoform [K00922; EC 2.7.1.153]
- MMP3 (396769): stromelysin-1 precursor [K01394; EC 3.4.24.17]
- MMP9 (654325): matrix metalloproteinase-9 precursor [K01403; EC 3.4.24.35]
- CASP3 (397244): caspase-3 [K02187; EC 3.4.22.56]
- FADD (595129): FAS-associated death domain protein [K02373]
- NFKB1 (751869): nuclear factor NF-kappa-B p105 subunit [K02580]
- PIK3R3 (100511937): phosphatidylinositol 3-kinase regulatory subunit gamma isoform X1 [K02649]
- PIK3R1 (100623707): phosphatidylinositol 3-kinase regulatory subunit alpha isoform X2 [K02649]
- PIK3R2 (100739510): phosphatidylinositol 3-kinase regulatory subunit beta [K02649]
- PIK3R5 (396851): phosphoinositide 3-kinase regulatory subunit 5 [K02649]
- RIPK1 (100524751): receptor-interacting serine/threonine-protein kinase 1 isoform X1 [K02861; EC 2.7.11.1]
- TNF (397086): tumor necrosis factor [K03156]
- TNFRSF1A (397020): tumor necrosis factor receptor superfamily member 1A precursor [K03158]
- TRADD (100620340): tumor necrosis factor receptor type 1-associated DEATH domain protein [K03171]
- TRAF1 (100627029): TNF receptor-associated factor 1 [K03172]
- TRAF2 (100513840): TNF receptor-associated factor 2 [K03173; EC 2.3.2.27]
- TRAF3 (100156979): TNF receptor-associated factor 3 isoform X1 [K03174]
- MAP2K1 (100233191): dual specificity mitogen-activated protein kinase kinase 1 [K04368; EC 2.7.12.2]
- MAPK1 (100153927): mitogen-activated protein kinase 1 [K04371; EC 2.7.11.24]
- MAPK3 (445013): mitogen-activated protein kinase 3 [K04371; EC 2.7.11.24]
- ATF4 (100144302): cyclic AMP-dependent transcription factor ATF-4 [K04374]
- FOS (100144486): proto-oncogene c-Fos [K04379]
- FAS (396826): tumor necrosis factor receptor superfamily member 6 precursor [K04390]
- CASP7 (100156777): caspase-7 isoform X1 [K04397; EC 3.4.22.60]
- CASP8 (595105): caspase-8 [K04398; EC 3.4.22.61]
- CASP10 (100154896): caspase-10 [K04400; EC 3.4.22.63]
- TAB1 (100153785): TGF-beta-activated kinase 1 and MAP3K7-binding protein 1 [K04403]
- TAB2 (100156182): TGF-beta-activated kinase 1 and MAP3K7-binding protein 2 isoform X1 [K04404]
- MAP3K8 (100622217): mitogen-activated protein kinase kinase kinase 8 isoform X3 [K04415; EC 2.7.11.25]
- MAP3K5 (100622769): mitogen-activated protein kinase kinase kinase 5 isoform X1 [K04426; EC 2.7.11.25]
- MAP3K7 (100135663): mitogen-activated protein kinase kinase kinase 7 [K04427; EC 2.7.11.25]
- MAP2K4 (100520100): dual specificity mitogen-activated protein kinase kinase 4 isoform X2 [K04430; EC 2.7.12.2]
- MAP2K7 (100520418): dual specificity mitogen-activated protein kinase kinase 7 isoform X5 [K04431; EC 2.7.12.2]
- MAP2K3 (110256149): dual specificity mitogen-activated protein kinase kinase 3 isoform X1 [K04432; EC 2.7.12.2]
- MAP2K6 (100625946): dual specificity mitogen-activated protein kinase kinase 6 isoform X1 [K04433; EC 2.7.12.2]
- MAPK10 (100521736): mitogen-activated protein kinase 10 isoform X3 [K04440; EC 2.7.11.24]
- MAPK9 (396609): mitogen-activated protein kinase 9 isoform X4 [K04440; EC 2.7.11.24]
- MAPK8 (396610): mitogen-activated protein kinase 8 isoform X1 [K04440; EC 2.7.11.24]
- MAPK13 (100155841): mitogen-activated protein kinase 13 isoform X1 [K04441; EC 2.7.11.24]
- MAPK14 (100156630): mitogen-activated protein kinase 14 isoform X1 [K04441; EC 2.7.11.24]
- MAPK11 (110260605): mitogen-activated protein kinase 11 isoform X1 [K04441; EC 2.7.11.24]
- MAPK12 (574062): mitogen-activated protein kinase 12 [K04441; EC 2.7.11.24]
- RPS6KA5 (100623751): ribosomal protein S6 kinase alpha-5 isoform X1 [K04445; EC 2.7.11.1]
- JUN (396913): transcription factor AP-1 [K04448]
- ATF2 (100513441): cyclic AMP-dependent transcription factor ATF-2 isoform X1 [K04450]
- AKT1 (100126861): RAC-alpha serine/threonine-protein kinase [K04456; EC 2.7.11.1]
- AKT2 (100127478): RAC-beta serine/threonine-protein kinase [K04456; EC 2.7.11.1]
- AKT3 (100513811): RAC-gamma serine/threonine-protein kinase [K04456; EC 2.7.11.1]
- MAP3K14 (100520402): mitogen-activated protein kinase kinase kinase 14 [K04466; EC 2.7.11.25]
- CHUK (100135662): inhibitor of nuclear factor kappa-B kinase subunit alpha [K04467; EC 2.7.11.10]
- IL1B2 (396565): interleukin 1, beta [K04519]
- IL1B (397122): interleukin-1 beta precursor [K04519]
- SOCS3 (493186): suppressor of cytokine signaling 3 [K04696]
- CFLAR (414381): CASP8 and FADD-like apoptosis regulator [K04724]
- XIAP (100037300): E3 ubiquitin-protein ligase XIAP [K04725; EC 2.3.2.27]
- NFKBIA (406188): NF-kappa-B inhibitor alpha [K04734]
- RELA (100135665): transcription factor p65 [K04735]
- TNFRSF1B (100037306): tumor necrosis factor receptor superfamily member 1B precursor [K05141]
- IL18R1 (397179): interleukin-18 receptor 1 precursor [K05173]
- IL6 (399500): interleukin-6 precursor [K05405]
- IFNB1 (445459): interferon beta precursor [K05415]
- LIF (399503): leukemia inhibitory factor precursor [K05419]
- CSF2 (397208): granulocyte-macrophage colony-stimulating factor precursor [K05427]
- IL15 (397683): interleukin-15 precursor [K05433]
- VEGFD (100155670): vascular endothelial growth factor D [K05449]
- CSF1 (100513084): macrophage colony-stimulating factor 1 precursor [K05453]
- LTA (407742): lymphotoxin-alpha precursor [K05468]
- 100525396: growth-regulated protein homolog gamma-like isoform X1 [K05505]
- CXCL2 (414904): C-X-C motif chemokine 2 precursor [K05505]
- AMCF-II (396900): alveolar macrophage chemotactic factor 2 precursor [K05506]
- CX3CL1 (100621027): LOW QUALITY PROTEIN: fractalkine [K05508]
- CREB1 (100736562): cyclic AMP-responsive element-binding protein 1 isoform X1 [K05870]
- CREB1 (397449): cAMP responsive element binding protein 1 [K05870]
- JAG1 (100156773): protein jagged-1 isoform X2 [K06052]
- ADAM17 (397343): disintegrin and metalloproteinase domain-containing protein 17 precursor [K06059; EC 3.4.24.86]
- ICAM1 (396750): intercellular adhesion molecule 1 precursor [K06490]
- SELE (397508): E-selectin precursor [K06494]
- VCAM1 (396925): vascular cell adhesion protein 1 precursor [K06527]
- IKBKB (100101471): inhibitor of nuclear factor kappa-B kinase subunit beta [K07209; EC 2.7.11.10]
- IKBKG (100127355): NF-kappa-B essential modulator [K07210]
- MMP14 (397471): matrix metalloproteinase-14 precursor [K07763; EC 3.4.24.80]
- CYLD (100624570): ubiquitin carboxyl-terminal hydrolase CYLD [K08601; EC 3.4.19.12]
- RIPK3 (100153263): receptor-interacting serine/threonine-protein kinase 3 [K08847; EC 2.7.11.1]
- MLKL (100736836): mixed lineage kinase domain-like protein [K08849; EC 2.7.11.1]
- JUNB (100523358): transcription factor jun-B [K09028]
- CREB5 (100515635): cyclic AMP-responsive element-binding protein 5 isoform X1 [K09047]
- CREB3L4 (100142688): cyclic AMP-responsive element-binding protein 3-like protein 4 [K09048]
- CREB3 (100142689): cyclic AMP-responsive element-binding protein 3 [K09048]
- CREB3L1 (100516663): cyclic AMP-responsive element-binding protein 3-like protein 1 [K09048]
- CREB3L2 (100520468): cyclic AMP-responsive element-binding protein 3-like protein 2 [K09048]
- CREB3L3 (100522979): cyclic AMP-responsive element-binding protein 3-like protein 3 isoform X1 [K09048]
- ATF6B (100144516): cyclic AMP-dependent transcription factor ATF-6 beta [K09049]
- BCL3 (100738193): B-cell lymphoma 3 protein [K09258]
- IRF1 (396611): interferon regulatory factor 1 [K09444]
- BAG4 (100738485): BAG family molecular chaperone regulator 4 [K09558]
- TRAF5 (396616): TNF receptor-associated factor 5 isoform X2 [K09849]
- CEBPB (397360): CCAAT/enhancer-binding protein beta [K10048]
- NOD2 (100125838): nucleotide-binding oligomerization domain-containing protein 2 [K10165]
- TNFAIP3 (100622156): tumor necrosis factor alpha-induced protein 3 [K11859; EC 3.4.19.12]
- PTGS2 (397590): prostaglandin G/H synthase 2 precursor [K11987; EC 1.14.99.1]
- CCL5 (396613): C-C motif chemokine 5 precursor [K12499]
- CXCL10 (494019): C-X-C motif chemokine 10 precursor [K12671]
- TAB3 (100517796): TGF-beta-activated kinase 1 and MAP3K7-binding protein 3 [K12793]
- CCL2 (397422): C-C motif chemokine 2 precursor [K14624]
- CCL20 (553951): C-C motif chemokine 20 precursor [K14625]
- PGAM5 (106508765): serine\/threonine-protein phosphatase PGAM5, mitochondrial isoform X1 [K15637; EC 3.1.3.16]
- BIRC3 (100622590): LOW QUALITY PROTEIN: baculoviral IAP repeat-containing protein 3 [K16060]
- BIRC2 (100622859): baculoviral IAP repeat-containing protein 2 isoform X1 [K16060]
- EDN1 (396915): endothelin-1 preproprotein [K16366]
- RPS6KA4 (100626270): ribosomal protein S6 kinase alpha-4 isoform X1 [K16510; EC 2.7.11.1]
- DNM1L (100624497): dynamin-1-like protein isoform X1 [K17065; EC 3.6.5.5]
- DAB2IP (100628179): LOW QUALITY PROTEIN: disabled homolog 2-interacting protein [K19901]
- FRMD8 (100518413): FERM domain-containing protein 8 isoform X1 [K23972]

Name of this pathway: TNF signaling pathway - Sus scrofa (pig)
KEGG pathway ssc04668
Class: Environmental Information Processing > Signal transduction

Tumor necrosis factor (TNF), as a critical cytokine, can induce a wide range of intracellular signal pathways including apoptosis and cell survival as well as inflammation and immunity. Activated TNF is assembled to a homotrimer and binds to its receptors (TNFR1, TNFR2) resulting in the trimerization of TNFR1 or TNFR2. TNFR1 is expressed by nearly all cells and is the major receptor for TNF (also called TNF-alpha). In contrast, TNFR2 is expressed in limited cells such as CD4 and CD8 T lymphocytes, endothelial cells, microglia, oligodendrocytes, neuron subtypes, cardiac myocytes, thymocytes and human mesenchymal stem cells. It is the receptor for both TNF and LTA (also called TNF-beta). Upon binding of the ligand, TNFR mediates the association of some adaptor proteins such as TRADD or TRAF2, which in turn initiate recruitment of signal transducers. TNFR1 signaling induces activation of many genes, primarily controlled by two distinct pathways, NF-kappa B pathway and the MAPK cascade, or apoptosis and necroptosis. TNFR2 signaling activates NF-kappa B pathway including PI3K-dependent NF-kappa B pathway and JNK pathway leading to survival.
